Cobalamine/B12 biosynthesis in Fenollaria massiliensis C0061C2

Genome GCF_023347705.1 (Clostridia); 16 of 24 orthologous groups present.

- CysG, Uroporphyrinogen-III C-methyltransferase (COG0007; EC 2.1.1.107): M1R53_RS01325 (WP_249242809.1, 492 aa)
  uroporphyrinogen III + 2 S-adenosyl-L-methionine = precorrin-2 + 2 S-adenosyl-L-homocysteine + H(+)
- CobF, Precorrin-2 methylase (COG2243; EC 2.1.1.130): M1R53_RS02750 (WP_249242988.1, 458 aa)
  precorrin-2 + S-adenosyl-L-methionine = precorrin-3A + S-adenosyl-L-homocysteine + H(+)
- CobJ, Precorrin-3B methylase (COG1010; EC 2.1.1.131): M1R53_RS02795 (WP_249242997.1, 239 aa)
  precorrin-3B + S-adenosyl-L-methionine = precorrin-4 + S-adenosyl-L-homocysteine + 3 H(+)
- CobM, Precorrin-4 methylase (COG2875; EC 2.1.1.133;EC 2.1.1.271): M1R53_RS02785 (WP_249242995.1, 251 aa)
  precorrin-4 + S-adenosyl-L-methionine = precorrin-5 + S-adenosyl-L-homocysteine; Co-precorrin-4 + S-adenosyl-L-methionine = Co-precorrin-5A + S-adenosyl-L-homocysteine + H(+)
- CobK, Precorrin-6x reductase (COG2099; EC 1.3.1.54): M1R53_RS02800 (WP_249242998.1, 252 aa)
  precorrin-6B + NADP(+) = precorrin-6A + NADPH + 2 H(+)
- CobL, Precorrin-6B methylase 1 (COG2241; EC 2.1.1.132): M1R53_RS02775 (WP_249242993.1, 196 aa)
  precorrin-6B + 2 S-adenosyl-L-methionine = precorrin-8X + 2 S-adenosyl-L-homocysteine + CO2 + 3 H(+)
- CobL, Precorrin-6B methylase 2 (COG2242; EC 2.1.1.132): M1R53_RS02780 (WP_249242994.1, 182 aa)
  precorrin-6B + 2 S-adenosyl-L-methionine = precorrin-8X + 2 S-adenosyl-L-homocysteine + CO2 + 3 H(+)
- CobH, Precorrin-8X methylmutase CbiC/CobH (COG2082; EC 5.4.99.61): M1R53_RS02765 (WP_249242991.1, 209 aa)
  precorrin-8X + 3 H(+) = hydrogenobyrinate
- CobB, Cobyrinic acid a,c-diamide synthase (COG1797; EC 6.3.5.9;EC6.3.5.11): M1R53_RS02760 (WP_249242990.1, 433 aa)
  hydrogenobyrinate + 2 L-glutamine + 2 ATP + 2 H2O = hydrogenobyrinate a,c-diamide + 2 L-glutamate + 2 ADP + 2 phosphate + 2 H(+); cob(II)yrinate + 2 L-glutamine + 2 ATP + 2 H2O = cob(II)yrinate a,c diamide + 2 L-glutamate + 2 ADP + 2 phosphate + 2 H(+)
- CobQ, Cobyric acid synthase (COG1492; EC 6.3.5.10): M1R53_RS02740 (WP_249242986.1, 279 aa)
  adenosylcob(III)yrinate a,c-diamide + 4 L-glutamine + 4 ATP + 4 H2O = adenosylcob(III)yrate + 4 L-glutamate + 4 ADP + 4 phosphate + 4 H(+)
- CbiB, Cobalamin biosynthesis protein CobD/CbiB (COG1270; EC 6.3.1.10): M1R53_RS02745 (WP_249242987.1, 319 aa)
  (1) (R)-1-aminopropan-2-yl phosphate + adenosylcob(III)yrate + ATP = adenosylcob(III)inamide phosphate + ADP + phosphate + H(+). (2) (R)-1-aminopropan-2-ol + adenosylcob(III)yrate + ATP = adenosylcob(III)inamide + ADP + phosphate + H(+)
- CobU, Adenosyl cobinamide kinase/adenosyl cobinamide phosphate guanylyltransferase (COG2087; EC 2.7.7.62;EC 2.7.1.156): M1R53_RS02810 (WP_249243000.1, 177 aa)
  adenosylcob(III)inamide phosphate + GTP + H(+) = adenosylcob(III)inamide-GDP + diphosphate; (1) adenosylcob(III)inamide + GTP = adenosylcob(III)inamide phosphate + GDP + H(+). (2) adenosylcob(III)inamide + ATP = adenosylcob(III)inamide phosphate + ADP + H(+)
- CobS, Cobalamin synthase CobS (adenosylcobinamide-GDP ribazoletransferase) (COG0368; EC 2.7.8.26): M1R53_RS02815 (WP_249243001.1, 239 aa)
  (1) alpha-ribazole + adenosylcob(III)inamide-GDP = adenosylcob(III)alamin + GMP + H(+). (2) alpha-ribazole 5'-phosphate + adenosylcob(III)inamide-GDP = adenosylcob(III)alamin 5'-phosphate + GMP + H(+)
- CbiK, Cobalamin biosynthesis protein CbiK, Co2+ chelatase (COG4822; EC 4.99.1.3): M1R53_RS02750 (WP_249242988.1, 458 aa)
  (1) Co-sirohydrochlorin + 2 H(+) = sirohydrochlorin + Co(2+). (2) Co-precorrin-2 + 3 H(+) = precorrin-2 + Co(2+)
- CbiG, Cobalt-precorrin 5A hydrolase (COG2073; EC 3.7.1.12): M1R53_RS02790 (WP_249242996.1, 319 aa)
  Co-precorrin-5A + H2O = Co-precorrin-5B + acetaldehyde + H(+)
- CbiD, Cobalt-precorrin-5B methyltransferase (COG1903; EC 2.1.1.195): M1R53_RS02770 (WP_249242992.1, 355 aa)
  Co-precorrin-5B + S-adenosyl-L-methionine = Co-precorrin-6A + S-adenosyl-L-homocysteine
Not found in this genome: CobN (COG1429), CobT2 (COG4547), BtuR (COG2109), PduO (COG2096), CobY (COG2266), SirB (COG2138), CobT (COG2038), CbiZ (COG1865)
